Riboflavin biosynthesis in Methanosarcina siciliae T4/M

Class: Cofactor biosynthesis. Proteins placed by automatic annotation (unreviewed entries).

Sub-pathway: 2-hydroxy-3-oxobutyl phosphate from D-ribulose 5-phosphate
Step 1 of 1: 3,4-dihydroxy-2-butanone-4-phosphate synthase (EC 4.1.99.12). Genes: ribB (MSSIT_0471, A0A0E3P3W7)
  D-ribulose 5-phosphate = (2S)-2-hydroxy-3-oxobutyl phosphate + formate + H(+) [RHEA:18457]

Sub-pathway: riboflavin from 2-hydroxy-3-oxobutyl phosphate and 5-amino-6-(D-ribitylamino)uracil
Step 1 of 2: 6,7-dimethyl-8-ribityllumazine synthase (EC 2.5.1.78). Genes: ribH (MSSIT_1808, A0A0E3P4I3)
  (2S)-2-hydroxy-3-oxobutyl phosphate + 5-amino-6-(D-ribitylamino)uracil = 6,7-dimethyl-8-(1-D-ribityl)lumazine + phosphate + 2 H2O + H(+) [RHEA:26152]
Step 2 of 2: riboflavin synthase (EC 2.5.1.9). Genes: MSSIT_1809 (A0A0E3P6T5)
  2 6,7-dimethyl-8-(1-D-ribityl)lumazine + H(+) = 5-amino-6-(D-ribitylamino)uracil + riboflavin [RHEA:20772]

Not placed at a step:
Member: 2,5-diamino-6-(ribosylamino)-4(3H)-pyrimidinone 5'-phosphate reductase (EC 1.1.1.302). Genes: MSSIT_3554 (A0A0E3P8Q6)
  2,5-diamino-6-(1-D-ribitylamino)pyrimidin-4(3H)-one 5'-phosphate + NADP(+) = 2,5-diamino-6-(1-D-ribosylamino)pyrimidin-4(3H)-one 5'-phosphate + NADPH + H(+) [RHEA:27278]
  2,5-diamino-6-(1-D-ribitylamino)pyrimidin-4(3H)-one 5'-phosphate + NAD(+) = 2,5-diamino-6-(1-D-ribosylamino)pyrimidin-4(3H)-one 5'-phosphate + NADH + H(+) [RHEA:27274]
